A KEGG organism pathway
Organism: Lethenteron reissneri (Far Eastern brook lamprey) (Eukaryotes > Animals > other Vertebrates > Jawless fishes)
The steps and any description are KEGG's general ones. This genome's genes are matched to them by orthology.

## Reaction sequence 1
1. Dimethylallyl diphosphate + Isopentenyl diphosphate => Geranyl diphosphate. Dimethylallyl diphosphate + Isopentenyl diphosphate <=> Diphosphate + Geranyl diphosphate (R01658, EC 2.5.1.1). Catalysed by farnesyl diphosphate synthase: FDPS (133346702); geranylgeranyl diphosphate synthase, type III: GGPS1 (133352650).
2. Geranyl diphosphate + Isopentenyl diphosphate => trans,trans-Farnesyl diphosphate. Geranyl diphosphate + Isopentenyl diphosphate <=> Diphosphate + trans,trans-Farnesyl diphosphate (R02003, EC 2.5.1.10). Catalysed by farnesyl diphosphate synthase: FDPS; geranylgeranyl diphosphate synthase, type III: GGPS1.
3. trans,trans-Farnesyl diphosphate + Isopentenyl diphosphate => Geranylgeranyl diphosphate. trans,trans-Farnesyl diphosphate + Isopentenyl diphosphate <=> Diphosphate + Geranylgeranyl diphosphate (R02061, EC 2.5.1.29). Catalysed by geranylgeranyl diphosphate synthase, type III: GGPS1.

## Reaction sequence 2 (genes listed for only part of it)
1. Acetyl-CoA <=> Acetoacetyl-CoA. 2 Acetyl-CoA <=> CoA + Acetoacetyl-CoA (R00238, EC 2.3.1.9). Catalysed by acetyl-CoA C-acetyltransferase: ACAT1 (133343732), 133360722, 133360809.
2. Acetoacetyl-CoA + Acetyl-CoA => (S)-3-Hydroxy-3-methylglutaryl-CoA. (S)-3-Hydroxy-3-methylglutaryl-CoA + CoA <=> Acetyl-CoA + H2O + Acetoacetyl-CoA (R01978, EC 2.3.3.10). Catalysed by hydroxymethylglutaryl-CoA synthase: 133349560, 133349570.
3. (S)-3-Hydroxy-3-methylglutaryl-CoA => (R)-Mevalonate. (R)-Mevalonate + CoA + 2 NADP+ <=> (S)-3-Hydroxy-3-methylglutaryl-CoA + 2 NADPH + 2 H+ (R02082, EC 1.1.1.34). Catalysed by hydroxymethylglutaryl-CoA reductase (NADPH): HMGCR (133354303).
4. (R)-Mevalonate => (R)-5-Phosphomevalonate. Reaction R02245. No gene is listed for this step.
5. (R)-5-Phosphomevalonate => (R)-5-Diphosphomevalonate. ATP + (R)-5-Phosphomevalonate <=> ADP + (R)-5-Diphosphomevalonate (R03245, EC 2.7.4.2). Catalysed by phosphomevalonate kinase: 133339811, 133355222, 133355223.
6. (R)-5-Diphosphomevalonate => Isopentenyl diphosphate. Reaction R01121. No gene is listed for this step.
7. Isopentenyl diphosphate <=> Dimethylallyl diphosphate (R01123, EC 5.3.3.2). Catalysed by isopentenyl-diphosphate Delta-isomerase: IDI1 (133358383).

## Further reactions
- trans,trans-Farnesyl diphosphate => ditrans,polycis-Polyprenyl diphosphate. trans,trans-Farnesyl diphosphate + n Isopentenyl diphosphate <=> ditrans,polycis-Polyprenyl diphosphate + n Diphosphate (R05556, EC 2.5.1.87). Catalysed by ditrans,polycis-polyprenyl diphosphate synthase: DHDDS (133356915).
- trans,trans-Farnesyl diphosphate => all-trans-Decaprenyl diphosphate. trans,trans-Farnesyl diphosphate + 7 Isopentenyl diphosphate <=> all-trans-Decaprenyl diphosphate + 7 Diphosphate (R09249, EC 2.5.1.91). Catalysed by decaprenyl-diphosphate synthase subunit 1: PDSS1 (133344817); decaprenyl-diphosphate synthase subunit 2: PDSS2 (133341924).
- trans,trans-Farnesyl diphosphate => S-Farnesyl protein. trans,trans-Farnesyl diphosphate + Protein-cysteine <=> S-Farnesyl protein + Diphosphate (R09844, EC 2.5.1.58). Catalysed by protein farnesyltransferase subunit beta: 133356174, 133356444; protein farnesyltransferase/geranylgeranyltransferase type-1 subunit alpha: 133345522.
- S-Farnesyl protein => Protein C-terminal S-farnesyl-L-cysteine. S-Farnesyl protein + H2O <=> Protein C-terminal S-farnesyl-L-cysteine + Peptide (R09845, EC 3.4.24.84). Catalysed by STE24 endopeptidase: ZMPSTE24 (133360502); intramembrane prenyl-peptidase: RCE1 (133341361).
- Protein C-terminal S-farnesyl-L-cysteine => Protein C-terminal S-farnesyl-L-cysteine methyl ester. S-Adenosyl-L-methionine + Protein C-terminal S-farnesyl-L-cysteine <=> S-Adenosyl-L-homocysteine + Protein C-terminal S-farnesyl-L-cysteine methyl ester (R04496, EC 2.1.1.100). Catalysed by protein-S-isoprenylcysteine O-methyltransferase: ICMT (133352389).
- Farnesylcysteine => 2-trans,6-trans-Farnesal. Farnesylcysteine + Oxygen + H2O <=> 2-trans,6-trans-Farnesal + L-Cysteine + Hydrogen peroxide (R09562, EC 1.8.3.5, 1.8.3.6). Catalysed by prenylcysteine oxidase / farnesylcysteine lyase: PCYOX1 (133343442).

This pathway is Terpenoid backbone biosynthesis - Lethenteron reissneri (Far Eastern brook lamprey).
KEGG pathway lrj00900
Class: Metabolism > Metabolism of terpenoids and polyketides

Terpenoids, also known as isoprenoids, are a large class of natural products consisting of isoprene (C5) units. There are two biosynthetic pathways, the mevalonate pathway and the non-mevalonate pathway or the MEP/DOXP pathway, for the terpenoid building blocks: isopentenyl diphosphate (IPP) and dimethylallyl diphosphate (DMAPP). The action of prenyltransferases then generates higher-order building blocks: geranyl diphosphate (GPP), farsenyl diphosphate (FPP), and geranylgeranyl diphosphate (GGPP), which are the precursors of monoterpenoids (C10), sesquiterpenoids (C15), and diterpenoids (C20), respectively. Condensation of these building blocks gives rise to the precursors of sterols (C30) and carotenoids (C40). The MEP/DOXP pathway is absent in higher animals and fungi, but in green plants the MEP/DOXP and mevalonate pathways co-exist in separate cellular compartments. The MEP/DOXP pathway, operating in the plastids, is responsible for the formation of essential oil monoterpenes and linalyl acetate, some sesquiterpenes, diterpenes, and carotenoids and phytol. The mevalonate pathway, operating in the cytosol, gives rise to triterpenes, sterols, and most sesquiterpenes.

## Modules complete in this genome
- C10-C20 isoprenoid biosynthesis, non-plant eukaryotes (M00367)
